UMP biosynthesis via salvage pathway in Agrocybe pediades

Class: Pyrimidine metabolism. Proteins placed by automatic annotation (unreviewed entries).

Other members. Genes: D9613_007801 (A0A8H4QMF6)
